Path2Models BMID000000140930: Retinol metabolism
Organism: Volvox carteri f. nagariensis
2 reactions and 2 genes.
The model assigns no subsystems; reactions are grouped by the KEGG pathway of their KEGG reaction, so a group may be only a fragment of its pathway. Arrows are two-way because the pipeline did not curate directions.

1. retinol:NAD+ oxidoreductase (MNXR4592_i), EC 1.1.1.1, 1.1.1.105
   H(+) + NADH(2-) + retinal ⇌ all-trans-retinol + NAD(+)  (intracellular)
   Genes: VOLCADRAFT_107595 or VOLCADRAFT_82410

2. retinol: NADP+ oxidoreductase (MNXR4593_i), EC 1.1.1.-, 1.1.1.105, 1.1.1.300
   H(+) + retinal + NADPH ⇌ all-trans-retinol + NADP(+)  (intracellular)
   Genes: VOLCADRAFT_107595 or VOLCADRAFT_82410